Selenoamino acid metabolism in Haemophilus sputorum HK 2154
Subsystem of AGORA2 Haemophilus sputorum HK 2154, a genome-scale metabolic model of Haemophilus sputorum HK 2154, version 2.01. It holds 3 reactions and 4 genes.
Reactions are grouped by the subsystem they have in other AGORA2 strains.

- H2O + Se-Adenosylselenohomocysteine => Adenosine + Selenohomocysteine in the cytoplasm. Se-Adenosylselenohomocysteine Hydrolase (EC 3.3.1.1), encoded by HMPREF1128_RS00260 or HMPREF1128_RS00260 [WP_007523016.1].
- ATP + H+ + selenate => Adenylylselenate + Diphosphate in the cytoplasm. Selenate Adenylyltransferase (EC 2.7.7.4), encoded by HMPREF1128_RS01710 [WP_007523634.1].
- ATP + H2O + Selenide => AMP + phosphate + Selenophosphate in the cytoplasm. Selenophosphate Synthase (EC 2.7.9.3), encoded by selD [HMPREF1128_RS00690] or glpE [WP_007526595.1].